Organism: Rattus norvegicus (translated from human by orthology)
Evidence: text mining, prediction, high-throughput screens or automatic expansion of pathway diagrams; not curated as such by hand

Text-mined or predicted regulation:
1. Transcription factors without a cited paper, each regulates transcription of [this gene product]: A0A8I5ZMQ8, Egr1, Ets1, Foxa1, Foxp1, Gata3, Hnf4a, Prdm14, Spi1, Tfap2c, Tp53 [PAZAR, DoRothEA confidence D]; Bach2, Tead2 [ReMap, DoRothEA confidence D]

Target: Lrrc2
Identifier: F7F213